Tricarboxylic acid cycle in Xenorhabdus poinarii G6

Class: Carbohydrate metabolism. Proteins placed by automatic annotation (unreviewed entries).

Sub-pathway: isocitrate from oxaloacetate
Step 1 of 2: citrate synthase (unknown stereospecificity) (EC 2.3.3.16); citrate (Si)-synthase (EC 2.3.3.1). Genes: gltA (XPG1_2365, A0A068R521)
  oxaloacetate + acetyl-CoA + H2O = citrate + CoA + H(+) [RHEA:16845]
Step 1 of 2: citrate synthase (unknown stereospecificity) (EC 2.3.3.16); citrate (Si)-synthase (EC 2.3.3.1); 2-methylcitrate synthase (EC 2.3.3.5). Genes: prpC (XPG1_0852, A0A068QZM2)
  oxaloacetate + acetyl-CoA + H2O = citrate + CoA + H(+) [RHEA:16845]
  propanoyl-CoA + oxaloacetate + H2O = (2S,3S)-2-methylcitrate + CoA + H(+) [RHEA:23780]
Step 2 of 2: aconitate hydratase (EC 4.2.1.3). Genes: acnA (XPG1_1679, A0A068R2T9)
  citrate = D-threo-isocitrate [RHEA:10336]
Step 2 of 2: aconitate hydratase (EC 4.2.1.3); 2-methylisocitrate dehydratase (EC 4.2.1.99). Genes: acnB (XPG1_0730, A0A068R2N7)
  citrate = D-threo-isocitrate [RHEA:10336]
  (2S,3R)-3-hydroxybutane-1,2,3-tricarboxylate = 2-methyl-cis-aconitate + H2O [RHEA:17941]

Sub-pathway: succinate from succinyl-CoA (ligase route)
Step 1 of 1: succinate--CoA ligase (ADP-forming) (EC 6.2.1.5); succinate--CoA ligase (GDP-forming) (EC 6.2.1.4). Genes: sucD (XPG1_2356, A0A068R403), sucC (XPG1_2357, A0A068R485)
  succinate + ATP + CoA = succinyl-CoA + ADP + phosphate [RHEA:17661]
  GTP + succinate + CoA = succinyl-CoA + GDP + phosphate [RHEA:22120]

Sub-pathway: fumarate from succinate (eukaryal route)
Step 1 of 1: succinate dehydrogenase (EC 1.3.5.1). Genes: sdhA (XPG1_2361, A0A068R407)
  a quinone + succinate = fumarate + a quinol [RHEA:40523]

Sub-pathway: (S)-malate from fumarate
Step 1 of 1: fumarate hydratase (EC 4.2.1.2). Genes: fumC (XPG1_1699, A0A068R2V5)
  (S)-malate = fumarate + H2O [RHEA:12460]

Not placed at a step:
Other members. Genes: sdhD (XPG1_2362, A0A068R491)
